# Ubiquinone and other terpenoid-quinone biosynthesis - Verrucomicrobia bacterium S94
KEGG pathway vbs00130
Organism: Verrucomicrobia bacterium S94 (Prokaryotes > Bacteria > Verrucomicrobiota > unclassified Verrucomicrobia)
Derived from the reference map by orthology, which does not show that the pathway is active here.
Class: Metabolism > Metabolism of cofactors and vitamins

Menaquinone biosynthesis, modified futalosine pathway (module M00931, partly present):
Step 1: Chorismate => 3-[(1-Carboxyvinyl)oxy]benzoate. Chorismate <=> 3-[(1-Carboxyvinyl)oxy]benzoate + H2O (R10666, EC 4.2.1.151). Catalysed by chorismate dehydratase: EGM51_09615.
Step 2: 3-[(1-Carboxyvinyl)oxy]benzoate => 6-Amino-6-deoxyfutalosine. S-Adenosyl-L-methionine + 3-[(1-Carboxyvinyl)oxy]benzoate + H2O <=> 6-Amino-6-deoxyfutalosine + L-Methionine + HCO3- (R10667, EC 2.5.1.120). Catalysed by aminodeoxyfutalosine synthase: mqnC (EGM51_03005).
Step 3: 6-Amino-6-deoxyfutalosine => Dehypoxanthine futalosine. Reaction R10668. No gene is listed for this step.
Step 4: Dehypoxanthine futalosine => Cyclic dehypoxanthine futalosine. Dehypoxanthine futalosine + S-Adenosyl-L-methionine <=> Cyclic dehypoxanthine futalosine + 5'-Deoxyadenosine + L-Methionine (R08588, EC 1.21.98.1). Catalysed by cyclic dehypoxanthinyl futalosine synthase: mqnC.
Step 5: Cyclic dehypoxanthine futalosine => 1,4-Dihydroxy-6-naphthoate. Cyclic dehypoxanthine futalosine <=> 1,4-Dihydroxy-6-naphthoate + Glycerone (R08589, EC 4.1.99.29). Catalysed by 5,8-dihydroxy-2-naphthoate synthase: EGM51_09635.

Further reactions:
4-Hydroxybenzoate + all-trans-Polyprenyl diphosphate => 4-Hydroxy-3-polyprenylbenzoate. all-trans-Polyprenyl diphosphate + 4-Hydroxybenzoate <=> 4-Hydroxy-3-polyprenylbenzoate + Diphosphate (R05000, EC 2.5.1.39). Catalysed by 4-hydroxybenzoate polyprenyltransferase: EGM51_09630.
2-Methoxy-6-all-trans-polyprenyl-1,4-benzoquinol => 5-Methoxy-2-methyl-3-(all-trans-polyprenyl)benzene-1,4-diol. S-Adenosyl-L-methionine + 2-Methoxy-6-all-trans-polyprenyl-1,4-benzoquinol <=> S-Adenosyl-L-homocysteine + 5-Methoxy-2-methyl-3-(all-trans-polyprenyl)benzene-1,4-diol (R09737, EC 2.1.1.201). Catalysed by demethylmenaquinone methyltransferase / 2-methoxy-6-polyprenyl-1,4-benzoquinol methylase: ubiE (EGM51_09620).
Demethylmenaquinol => Menaquinol. Demethylmenaquinol + S-Adenosyl-L-methionine <=> Menaquinol + S-Adenosyl-L-homocysteine (R09736, EC 2.1.1.163). Catalysed by demethylmenaquinone methyltransferase / 2-methoxy-6-polyprenyl-1,4-benzoquinol methylase: ubiE.
4-Hydroxy-3-polyprenylbenzoate => 2-Polyprenylphenol. 2-Polyprenylphenol + CO2 <=> 4-Hydroxy-3-polyprenylbenzoate (R04985, EC 4.1.1.98). Catalysed by 4-hydroxy-3-polyprenylbenzoate decarboxylase: EGM51_15805; flavin prenyltransferase: EGM51_09625.
2-Polyprenyl-6-methoxy-1,4-benzoquinone + S-Adenosyl-L-methionine <=> 2-Polyprenyl-3-methyl-6-methoxy-1,4-benzoquinone + S-Adenosyl-L-homocysteine (R08774). Catalysed by demethylmenaquinone methyltransferase / 2-methoxy-6-polyprenyl-1,4-benzoquinol methylase: ubiE.
